MapMan bin: RNA biosynthesis > transcriptional regulation > AP2/ERF  transcription factor superfamily > transcription factor (AP2-RAV)
Species: Physcomitrium patens
Database: MapMan bin assignment (PLAZA 5.0)
Identifier: 15.5.7.5
Parent bin: RNA biosynthesis > transcriptional regulation > AP2/ERF  transcription factor superfamily

Genes assigned to this bin (2):
- LOC112279179 (uncharacterized LOC112279179)
- LOC112286345 (uncharacterized LOC112286345)
